Organism: Lonicera japonica
Source: MapMan bin assignment (PLAZA 5.0)

Genes assigned to this bin (1):
- Lj6C668T4

MapMan bin: Cell cycle organisation > cytokinesis > phragmoplast microtubule organization > protein kinase (RUK)
Identifier: 13.4.3.3
Parent bin: Cell cycle organisation > cytokinesis > phragmoplast microtubule organization
